FAD biosynthesis in Cryobacterium lyxosi

Class: Cofactor biosynthesis. Proteins placed by automatic annotation (unreviewed entries).

Sub-pathway: FAD from FMN
Step 1 of 1: FAD synthase (EC 2.7.7.2); riboflavin kinase (EC 2.7.1.26). Genes: E3T27_13155 (A0A4V3INV5)
  FMN + ATP + H(+) = FAD + diphosphate [RHEA:17237]
  riboflavin + ATP = FMN + ADP + H(+) [RHEA:14357]
